CDP-diacylglycerol biosynthesis in Aspergillus fumigatus Af293

Class: Phospholipid metabolism. Proteins placed by automatic annotation (unreviewed entries).

Sub-pathway: CDP-diacylglycerol from sn-glycerol 3-phosphate
Step 3 of 3: phosphatidate cytidylyltransferase (EC 2.7.7.41). Genes: AFUA_1G07010 (Q4WJ71)
  a 1,2-diacyl-sn-glycero-3-phosphate + CTP + H(+) = a CDP-1,2-diacyl-sn-glycerol + diphosphate [RHEA:16229]

Not placed at a step:
Other members. Genes: AFUA_1G14100 (E9R3D7)
